# Atrazine degradation - Halobacillus mangrovi
KEGG pathway hmn00791
Organism: Halobacillus mangrovi (Prokaryotes > Bacteria > Bacilli > Halobacillus)
Genes are placed on KEGG's reference pathway by orthology. The organism may not use every step.
Class: Metabolism > Xenobiotics biodegradation and metabolism

[Reactions]
* Urea => CO2. Urea + H2O <=> CO2 + 2 Ammonia (R00131, EC 3.5.1.5). Catalysed by urease subunit alpha: HM131_18475; urease subunit beta: HM131_18480; urease subunit gamma: HM131_18485.
* Urea => Urea-1-carboxylate. ATP + Urea + HCO3- <=> ADP + Orthophosphate + Urea-1-carboxylate (R00774, EC 6.3.4.6). Catalysed by urea/guanidine carboxylase: HM131_01990.
* Urea-1-carboxylate => CO2. Urea-1-carboxylate + H2O <=> 2 CO2 + 2 Ammonia (R00005, EC 3.5.1.54). Catalysed by allophanate hydrolase: HM131_01995.
* Urea => HCO3-. Urea + 2 H2O <=> HCO3- + 2 Ammonia (R13420, EC 3.5.1.5). Catalysed by urease subunit alpha: HM131_18475; urease subunit beta: HM131_18480; urease subunit gamma: HM131_18485.
* ATP + Guanidine + HCO3- <=> ADP + Orthophosphate + Carboxyguanidine (R13626, EC 6.3.4.26). Catalysed by urea/guanidine carboxylase: HM131_01990.
* Carboxyguanidine + H2O <=> Urea-1-carboxylate + Ammonia (R13628, EC 3.5.1.140). Catalysed by carboxyguanidine deiminase: HM131_01980; carboxyguanidine deiminase: HM131_01985.
